MapMan bin: Photosynthesis > calvin cycle > ribulose-1,5-bisphosphat carboxylase/oxygenase (RuBisCo) activity > RuBisCo assembly > auxiliary co-chaperone (CPN20)
Species: Zostera marina
Database: MapMan bin assignment (PLAZA 5.0)
Identifier: 1.2.1.2.2
Parent bin: Photosynthesis > calvin cycle > ribulose-1,5-bisphosphat carboxylase/oxygenase (RuBisCo) activity > RuBisCo assembly

Genes assigned to this bin (1):
- Zosma01g30730
